IgSF CAM signaling - Pogona vitticeps (central bearded dragon)
KEGG pathway pvt04517
Organism: Pogona vitticeps (central bearded dragon) (Eukaryotes > Animals > Reptiles > Squamata)
Derived from the reference map by orthology, which does not show that the pathway is active here.

## Interactions and regulation (reference wiring, genes placed by orthology)
- Key: -> activation, -| inhibition, => induced expression, =| repressed expression, --- binding, -+- dissociation, ..> indirect effect, -/- lost interaction, ... state change.
- NRCAM --- NRCAM
- NRCAM -> the complex of NRP2 + PLXNA3 group (PLXNA3, PLXNA1, PLXNA2, 110082614 [PLXNA]); ANK2/ANK3; EZR; KCNQ2/KCNQ3
- ANK2/ANK3 --- SPTBN4 group (SPTBN4, SPTBN5, SPTBN1, SPTAN1, SPTBN2)
- EZR --- ACTB group (ACTB, ACTG1, 110084444 [ACTB_G1], 110084467 [ACTB_G1], 110084468 [ACTB_G1])
- F11R --- F11R
- F11R -> AFDN; RAPGEF6/RAPGEF2; the complex of PARD3 + PARD6B/PARD6G/PARD6A + PRKCI; TJP1/TJP2
- RAPGEF6/RAPGEF2 -> RAP1A/RAP1B
- AFDN -> RAP1A/RAP1B
- NFASC --- NRCAM
- CNTN1/CNTN2 --- NRCAM
- GLDN --- NRCAM
- 110084023 [NTN1] --- DCC
- DCC -> PTK2; PAK1; PLCG1/PLCG2/110070157 [PLCG1]
- PTK2 -> FYN/SRC
- FYN/SRC -> RHOA/110081153 [RHOA]
- PLCG1/PLCG2/110070157 [PLCG1] -> D-myo-Inositol 1,4,5-trisphosphate
- PAK1 -> CDC42; RAC1
- 110084023 [NTN1] --- the complex of UNC5B group (UNC5B, UNC5D, UNC5A, UNC5C) + DCC
- the complex of UNC5B group + DCC -> PTPN11/110073274 [PTPN11]
- SRC -> the complex of UNC5B group + DCC (phosphorylation)
- PTK2 -> the complex of UNC5B group + DCC (phosphorylation)
- ITGA5/ITGB3 --- F11R
- ITGAL/ITGB2 --- F11R
- JAM2/JAM3 --- JAM2
- JAM2 -> the complex of PARD3 + PARD6B/PARD6G/PARD6A + PRKCI; TJP1/TJP2
- ITGA4/ITGB1 --- JAM2
- JAM2/JAM3 --- JAM3
- JAM3 -> the complex of PARD3 + PARD6B/PARD6G/PARD6A + PRKCI; TJP1/TJP2
- CXADR --- JAM3
- ITGB2/110086420 [ITGAM] --- JAM3
- L1CAM --- L1CAM
- L1CAM -> KDR; FGFR1; the complex of NRP1 + PLXNA3 group; ANK2/ANK3; EZR; MAP2
- MAP2 --- TUBA8 group (TUBA8, TUBA4A, TUBAL3, TUBB3, TUBB6, TUBB1, TUBB4B, TUBB, TUBB4A, 110070395 [TUBA], 110070601 [TUBA], 110073375 [TUBA], 110073656 [TUBA], 110073662 [TUBA], 110078208 [TUBA], 110083393 [TUBA], 110077085 [TUBB], 110077097 [TUBB])
- CNTN1/CNTN2 --- L1CAM
- GLDN --- NFASC
- NFASC -> ANK2/ANK3; EZR; SCN8A
- SLIT1/SLIT2 --- ROBO1/ROBO2
- ROBO1/ROBO2 -> SRGAP1/SRGAP3/SRGAP2; ABL1
- ROBO1/ROBO2 -| AKT2/AKT3/AKT1
- ABL1 -| CTNNB1 (phosphorylation)
- CTNNB1 --- CDH2
- SRGAP1/SRGAP3/SRGAP2 -| CDC42; RHOA/110081153 [RHOA]
- AKT2/AKT3/AKT1 -| GSK3B (phosphorylation)
- GSK3B -| CTNNB1 (phosphorylation)
- ROBO3 -> ROBO1/ROBO2
- ITGB2 --- JAM3
- ITGA5/ITGB3 --- JAM3
- IGSF5 --- IGSF5
- IGSF5 -> MAGI1
- JAM3 --- CXADR
- CXADR -> TJP1; MPDZ; MAGI1; RAPGEF6
- MAGI1 -> RAP1A/RAP1B
- RAPGEF6 -> RAP1A/RAP1B
- CXADR --- CXADR
- NRCAM --- NFASC
- the complex of CNTNAP1 + CNTN1 --- NFASC
- SLIT2 --- ROBO2
- ROBO2 -> SRGAP1/SRGAP3/SRGAP2
- SRGAP1/SRGAP3/SRGAP2 -| the complex of MYH9 group (MYH9, MYH10, MYH11, 110081888 [MYH9s]) + MYL12B group (MYL12B, MYL9, MYL6, MYL6B)
- the complex of WASL/110080639 [WASL] + PAK4 group (PAK4, PAK6, PAK1, PAK2, PAK3, PAK5) -> ACTB group
- ESAM --- ESAM
- ESAM -> MAGI1
- CLMP --- CLMP
- CLMP -> TJP1
- CNTN1 --- CNTN1
- CNTN1 -> EPB41L2/EPB41L3/EPB41L1; FYN
- EPB41L2/EPB41L3/EPB41L1 --- SPTAN1/SPTBN2
- NFASC --- CNTN1
- L1CAM --- CNTN1
- NRCAM --- CNTN1
- PTPRZ1 --- CNTN1
- CNTN2 --- CNTN2
- CNTN2 -> EPB41L2/EPB41L3/EPB41L1; KCNA1 group (KCNA1, KCNA2, KCNA4, KCNA6); LYN
- CNTNAP1 -> CNTN1
- SLIT2 --- the complex of ROBO1 + ROBO4
- the complex of ROBO1 + ROBO4 -> UNC5B group; CDC42; PXN; GIT1
- UNC5B group -| KDR
- GIT1 -| ARF6/110075617 [ARF6]
- ARF6/110075617 [ARF6] -> RAC1
- PXN -| ARF6/110075617 [ARF6]
- CDC42 -> BAIAP2/110078518 [BAIAP2]
- BAIAP2/110078518 [BAIAP2] -> ACTB group (indirect effect)
- PTPRD/PTPRF/PTPRS --- PTPRD/PTPRF/PTPRS
- PTPRD/PTPRF/PTPRS -> PPFIA2 group (PPFIA2, PPFIA4, PPFIA1, PPFIA3); the complex of CASKIN1/CASKIN2 + CASK; TRIO
- PPFIA2 group -> ERC1; RIMS1; GIT1; GRIP1/GRIP2
- TRIO -> RHOA/110081153 [RHOA]; RAC1
- LRFN4/110075713 [LRFN5]/110091170 [LRFN5] --- PTPRD/PTPRF/PTPRS
- LRRC4B --- PTPRD/PTPRF/PTPRS
- LRRC4C --- PTPRF
- NCAM2/NCAM1 --- CNTN2
- L1CAM --- CNTN2
- NRCAM --- CNTN2
- APP --- CNTN2
- PTPRZ1 --- CNTN2
- NPHS1 --- NPHS1; KIRREL1/KIRREL3/KIRREL2
- KIRREL1/KIRREL3/KIRREL2 -> CD2AP; TJP1; NCK2; the complex of PARD3 + PARD6B/PARD6G/PARD6A + PRKCI; CASK
- NCK2 -> WASL/110080639 [WASL] (indirect effect)
- WASL/110080639 [WASL] -> ARPC5 group (ARPC5, ARPC5L, ARPC3, ARPC1A, ARPC1B, ACTR3, ACTR3B, ACTR2, ARPC2, 110069801 [ACTR2]) (indirect effect)
- ARPC5 group -> ACTB group
- TJP1 -> MAGI1/MAGI2 (indirect effect)
- MAGI1/MAGI2 -> ACTB group
- CD2AP -> NPHS2 (indirect effect)
- NPHS2 -> TRPC6; ACTB group
- NPHS1 -> CD2AP; TJP1; NCK2; the complex of PARD3 + PARD6B/PARD6G/PARD6A + PRKCI
- KIRREL1/KIRREL3/KIRREL2 --- NPHS1; KIRREL1/KIRREL3/KIRREL2
- NTRK3 --- PTPRS
- PTPRS -> CTNNB1 (dephosphorylation)
- CTNNB1 --- CDH1/110076338 [CDH1]
- SLITRK1 group (SLITRK1, SLITRK5, SLITRK6, SLITRK2) --- PTPRS
- IL1RAPL1/IL1RAPL2 --- PTPRD
- PTPRD -> MTSS1/MTSS2
- IL1RAP --- PTPRD
- NLGN4X group (NLGN4X, NLGN3, NLGN2, 110087929 [NLGN]) --- PTPRD
- MPZ --- MPZ
- MPZ -> PMP22; MBP
- RHOA/RAC1/110081153 [RHOA] -> PTK2; BCAR1; PXN; MYLK3 group (MYLK3, MYLK, MYLK2, MYLK4) (indirect effect)
- RHOA/RAC1/110081153 [RHOA] -> MSN/RDX/EZR; ACTN4/ACTN1
- ACTN4/ACTN1 --- ACTB group
- MSN/RDX/EZR --- ACTB group
- PRKCA/PRKCB/PRKCG -> MAPK14 group (MAPK14, MAPK13, 110089644 [P38], 110089645 [P38]); MAPK9/MAPK10/MAPK8; MAPK3/MAPK1 (indirect effect)
- SLITRK1/SLITRK3/SLITRK2 --- PTPRD
- NECTIN3/NECTIN1/NECTIN4 --- NECTIN1
- NECTIN1 -> AFDN
- AFDN -> LMO7; SSX2IP/110081750 [SSX2IP]; ACTN4/ACTN1; SORBS1; VCL; CDC42
- SSX2IP/110081750 [SSX2IP] -> ACTB group
- LMO7 -> ACTB group
- ACTN4/ACTN1 -> ACTB group
- CDC42 -> IQGAP1 (indirect effect)
- RAP1A/RAP1B -> IQGAP1 (indirect effect)
- SORBS1 -> ACTB group
- VCL -> ACTB group
- CD96 --- NECTIN1
- NECTIN3/NECTIN2 --- NECTIN2
- NECTIN2 -> AFDN
- GD1b/D-Galactosyl-N-acetyl-D-galactosaminyl-(N-acetylneuraminyl)-D-galactosyl-D-glucosylceramide/N-Acetylneuraminyl-D-galactosyl-N-acetyl-D-galactosaminyl-(N-acetylneuraminyl)-D-galactosyl-D-glucosylceramide --- MAG
- MAG -> TUBA8 group; DYNLL2/DYNLL1
- FYN/LCK -> INPP5D (phosphorylation)
- INPP5D -> DOK1/DOK2 (indirect effect)
- DOK1/DOK2 -> RASA1 (indirect effect)
- CD226 --- NECTIN2
- NECTIN3 group (NECTIN3, NECTIN1, NECTIN2, NECTIN4) --- NECTIN3
- NECTIN3 -> AFDN
- NECTIN1/NECTIN4 --- NECTIN4
- NECTIN4 -> AFDN
- CADM4 group (CADM4, CADM1, CADM2, CADM3, NECTIN1) --- CADM3
- CADM3 -> CASK; MPP3/MPP7/PALS2; EPB41L2/EPB41L3/EPB41L1
- MPP3/MPP7/PALS2 -> ACTB group (indirect effect)
- CASK -> ACTB group (indirect effect)
- EPB41L2/EPB41L3/EPB41L1 -> ACTB group (indirect effect)
- CADM1 group (CADM1, CADM2, NECTIN3, CADM3) --- CADM1
- CADM1 -> CASK; MPP3/MPP7/PALS2; EPB41L2/EPB41L3/EPB41L1
- SH2D1B -> FYN
- FYN -> PLCG1/PLCG2/110070157 [PLCG1] (phosphorylation)
- PLCG1/PLCG2/110070157 [PLCG1] -> Calcium cation (indirect effect)
- PLCG1/PLCG2/110070157 [PLCG1] -> MAPK3/MAPK1 (indirect effect)
- CRTAM --- CADM1
- NECTIN2 --- CD226
- CD226 -> the complex of ITGAL/ITGB2 + FYN; GRB2
- GRB2 -> LCP2
- GRB2 -> PIK3R2 group (PIK3R2, PIK3R3, PIK3R1, PIK3CD, PIK3CB, PIK3CA, 110082359 [PIK3CA_B_D]) (indirect effect)
- PIK3R2 group -> AKT2/AKT3/AKT1 (indirect effect)
- AKT2/AKT3/AKT1 -| FOXO1 (phosphorylation)
- LCP2 -> VAV3/VAV1/VAV2 (indirect effect)
- VAV3/VAV1/VAV2 -> PLCG1/PLCG2/110070157 [PLCG1] (indirect effect)
- GRB2 -> INPP5D
- INPP5D -| MAP2K1/MAP2K2; PIK3R2 group; TRAF6 (indirect effect)
- CD80 --- CD28
- CD28 -> PIK3R2 group; GRB2
- PIK3R2 group -> PDPK1 (indirect effect)
- PDPK1 -> AKT2/AKT3/AKT1 (indirect effect)
- NECTIN1 --- CD96
- CD96 -> GRB2

## Genes
- MYLK3 (110076324): myosin light chain kinase 3 [K00907; EC 2.7.11.18]
- MYLK (110083010): myosin light chain kinase, smooth muscle [K00907; EC 2.7.11.18]
- MYLK2 (110086708): myosin light chain kinase 2, skeletal/cardiac muscle [K00907; EC 2.7.11.18]
- MYLK4 (110090626): myosin light chain kinase family member 4 isoform X1 [K00907; EC 2.7.11.18]
- PIK3CD (110073252): phosphatidylinositol 4,5-bisphosphate 3-kinase catalytic subunit delta isoform isoform X1 [K00922; EC 2.7.1.153]
- PIK3CB (110078719): phosphatidylinositol 4,5-bisphosphate 3-kinase catalytic subunit beta isoform [K00922; EC 2.7.1.153]
- PIK3CA (110081909): phosphatidylinositol 4,5-bisphosphate 3-kinase catalytic subunit alpha isoform isoform X1 [K00922; EC 2.7.1.153]
- 110082359: phosphatidylinositol 4,5-bisphosphate 3-kinase catalytic subunit alpha isoform-like [K00922; EC 2.7.1.153]
- 110070157: 1-phosphatidylinositol 4,5-bisphosphate phosphodiesterase gamma-1-like [K01116; EC 3.1.4.11]
- PLCG1 (110076765): 1-phosphatidylinositol 4,5-bisphosphate phosphodiesterase gamma-1 isoform X1 [K01116; EC 3.1.4.11]
- CTNNB1 (110086621): catenin beta-1 isoform X1 [K02105]
- PIK3R2 (110072561): phosphatidylinositol 3-kinase regulatory subunit beta [K02649]
- PIK3R3 (110073778): phosphatidylinositol 3-kinase regulatory subunit gamma isoform X1 [K02649]
- PIK3R1 (110073951): phosphatidylinositol 3-kinase regulatory subunit alpha isoform X1 [K02649]
- PRKCA (110088714): protein kinase C alpha type isoform X1 [K02677; EC 2.7.11.13]
- GSK3B (110076947): glycogen synthase kinase-3 beta isoform X1 [K03083; EC 2.7.11.26]
- INPP5D (110075830): phosphatidylinositol 3,4,5-trisphosphate 5-phosphatase 1 isoform X1 [K03084; EC 3.1.3.86]
- TRAF6 (110090250): TNF receptor-associated factor 6 [K03175; EC 2.3.2.27]
- FGA (110072770): fibrinogen alpha chain [K03903]
- FGB (110072769): fibrinogen beta chain [K03904]
- FGG (110072771): fibrinogen gamma chain [K03905]
- PARD3 (110082710): partitioning defective protein 3 [K04237]
- RASA1 (110073983): Ras GTPase-activating protein 1 [K04352]
- RAP1A (110072354): ras-related protein Rap-1A isoform X1 [K04353]
- FGFR1 (110072166): fibroblast growth factor receptor 1 isoform X1 [K04362; EC 2.7.10.1]
- GRB2 (110085805): growth factor receptor-bound protein 2 [K04364]
- MAP2K1 (110085468): dual specificity mitogen-activated protein kinase kinase 1 [K04368; EC 2.7.12.2]
- MAP2K2 (110072466): dual specificity mitogen-activated protein kinase kinase 2 [K04369; EC 2.7.12.2]
- MAPK3 (110081803): mitogen-activated protein kinase 3 [K04371; EC 2.7.11.24]
- MAPK1 (110088651): mitogen-activated protein kinase 1 [K04371; EC 2.7.11.24]
- RAC1 (110082204): ras-related C3 botulinum toxin substrate 1 [K04392]
- CDC42 (110086811): cell division control protein 42 homolog isoform X1 [K04393]
- PAK1 (110088575): serine/threonine-protein kinase PAK 1 isoform X1 [K04409; EC 2.7.11.1]
- PAK2 (110075278): serine/threonine-protein kinase PAK 2 [K04410; EC 2.7.11.1]
- MAPK9 (110073473): mitogen-activated protein kinase 9 isoform X1 [K04440; EC 2.7.11.24]
- MAPK10 (110085327): mitogen-activated protein kinase 10 isoform X1 [K04440; EC 2.7.11.24]
- MAPK8 (110087777): mitogen-activated protein kinase 8 isoform X1 [K04440; EC 2.7.11.24]
- MAPK14 (110079793): mitogen-activated protein kinase 14 isoform X1 [K04441; EC 2.7.11.24]
- MAPK13 (110079814): mitogen-activated protein kinase 13 [K04441; EC 2.7.11.24]
- 110089644: mitogen-activated protein kinase 11 [K04441; EC 2.7.11.24]
- 110089645: mitogen-activated protein kinase 12-like isoform X1 [K04441; EC 2.7.11.24]
- AKT2 (110075706): RAC-beta serine/threonine-protein kinase [K04456; EC 2.7.11.1]
- AKT3 (110075943): RAC-gamma serine/threonine-protein kinase isoform X1 [K04456; EC 2.7.11.1]
- AKT1 (110090951): RAC-alpha serine/threonine-protein kinase [K04456; EC 2.7.11.1]
- RHOA (110076866): transforming protein RhoA [K04513]
- 110081153: transforming protein RhoA-like [K04513]
- APP (110076980): amyloid beta A4 protein [K04520]
- IL1RAP (110085948): interleukin 1 receptor accessory protein [K04723]
- SCN8A (110074142): voltage-gated sodium channel type VIII alpha [K04840]
- KCNA1 (110091507): potassium voltage-gated channel Shaker-related subfamily A member 1 [K04874]
- KCNA2 (110087980): potassium voltage-gated channel Shaker-related subfamily A member 2 [K04875]
- KCNA4 (110080055): potassium voltage-gated channel Shaker-related subfamily A member 4 [K04877]
- KCNA6 (110087494): potassium voltage-gated channel Shaker-related subfamily A member 6 [K04879]
- KCNQ2 (110087583): potassium voltage-gated channel KQT-like subfamily member 2 [K04927]
- KCNQ3 (110090896): potassium voltage-gated channel KQT-like subfamily member 3 [K04928]
- TRPC6 (110080248): transient receptor potential cation channel subfamily C member 6 [K04969]
- KDR (110078415): vascular endothelial growth factor receptor 2 [K05098; EC 2.7.10.1]
- NTRK3 (110072967): NT-3 growth factor receptor isoform X1 [K05101; EC 2.7.10.1]
- IL1RAPL1 (110077682): interleukin 1 receptor accessory protein-like [K05170]
- IL1RAPL2 (110089050): interleukin 1 receptor accessory protein-like [K05170]
- CD80 (110088482): T-lymphocyte activation antigen CD86-like isoform X1 [K05412]
- 110078518: BAI1-associated protein 2 [K05627]
- BAIAP2 (110090028): BAI1-associated protein 2 [K05627]
- MAGI2 (110077183): atrophin-1 interacting protein 1 [K05629]
- MAGI1 (110088105): atrophin-1 interacting protein 3 (BAI1-associated protein 1) [K05631]
- CDH1 (110076337): cadherin-1 [K05689]
- 110076338: B-cadherin-like [K05689]
- ACTB (110083726): actin, cytoplasmic 1 [K05692]
- 110084444: actin, cytoplasmic 2-like [K05692]
- 110084467: actin, cytoplasmic type 5-like [K05692]
- 110084468: actin, cytoplasmic 3-like isoform X1 [K05692]
- ACTG1 (110089941): actin, cytoplasmic 2 [K05692]
- PTPRF (110073729): receptor-type tyrosine-protein phosphatase F isoform X1 [K05695; EC 3.1.3.48]
- PTPN6 (110084628): tyrosine-protein phosphatase non-receptor type 6 isoform X1 [K05697; EC 3.1.3.48]
- ACTN4 (110075766): alpha-actinin-4 isoform X1 [K05699]
- ACTN1 (110076389): alpha-actinin-1 isoform X1 [K05699]
- VCL (110077797): vinculin isoform X1 [K05700]
- TJP1 (110074496): tight junction protein ZO-1 isoform X1 [K05701]
- AFDN (110086962): afadin [K05702]
- FYN (110085313): tyrosine-protein kinase Fyn isoform X1 [K05703; EC 2.7.10.2]
- SRC (110076767): proto-oncogene tyrosine-protein kinase Src isoform X1 [K05704; EC 2.7.10.2]
- ITGAL (110090083): integrin alpha-L [K05718]
- ITGB1 (110082773): integrin beta-1 isoform X1 [K05719]
- PTK2 (110084855): focal adhesion kinase 1 isoform X1 [K05725; EC 2.7.10.2]
- BCAR1 (110081315): breast cancer anti-estrogen resistance protein 1 isoform X1 [K05726]
- CSK (110084451): tyrosine-protein kinase CSK [K05728; EC 2.7.10.4]
- VAV3 (110074475): guanine nucleotide exchange factor VAV3 [K05730]
- VAV1 (110077999): proto-oncogene vav isoform X1 [K05730]
- VAV2 (110089294): guanine nucleotide exchange factor VAV2 [K05730]
- PAK3 (110074346): serine/threonine-protein kinase PAK 3 [K05733; EC 2.7.11.1]
- PAK4 (110075619): serine/threonine-protein kinase PAK 4 isoform X1 [K05734; EC 2.7.11.1]
- PAK6 (110080124): serine/threonine-protein kinase PAK 6 [K05735; EC 2.7.11.1]
- PAK5 (110090819): serine/threonine-protein kinase PAK 5 isoform X1 [K05736; EC 2.7.11.1]
- GIT1 (110084268): G protein-coupled receptor kinase interactor 1 [K05737]
- ARPC5 (110079769): actin-related protein 2/3 complex subunit 5 [K05754]
- ARPC5L (110082940): actin-related protein 2/3 complex subunit 5-like protein [K05754]
- ARPC3 (110083892): actin-related protein 2/3 complex subunit 3 [K05756]
- ARPC1A (110087194): actin-related protein 2/3 complex subunit 1A [K05757]
- ARPC1B (110087197): actin-related protein 2/3 complex subunit 1B [K05757]
- ARPC2 (110085126): actin-related protein 2/3 complex subunit 2 [K05758]
- PXN (110088950): paxillin [K05760]
- RDX (110085228): radixin isoform X1 [K05762]
- MSN (110074306): moesin isoform X1 [K05763]
- LYN (110089695): tyrosine-protein kinase Lyn isoform X1 [K05854; EC 2.7.10.2]
- LCK (110082790): tyrosine-protein kinase Lck [K05856; EC 2.7.10.2]
- PLCG2 (110085508): 1-phosphatidylinositol 4,5-bisphosphate phosphodiesterase gamma-2 isoform X1 [K05859; EC 3.1.4.11]
- PRKCI (110079058): protein kinase C iota type [K06069; EC 2.7.11.13]
- NECTIN1 (110078491): nectin-1 isoform X1 [K06081]
- LMO7 (110073854): F-box protein 20 [K06084]
- SSX2IP (110079759): afadin- and alpha-actinin-binding protein [K06085]
- 110081750: afadin- and alpha-actinin-binding protein-like [K06085]
- SORBS1 (110087242): sorbin and SH3 domain-containing protein 1 [K06086]
- F11R (110088119): junctional adhesion molecule A [K06089]
- PARD6B (110071804): partitioning defective 6 homolog beta [K06093]
- PARD6G (110072888): partitioning defective 6 homolog gamma [K06093]
- PARD6A (110088852): partitioning defective 6 homolog alpha [K06093]
- MPDZ (110073595): multiple PDZ domain protein [K06095]
- TJP2 (110085446): tight junction protein 2 [K06098]
- CASK (110074054): peripheral plasma membrane protein CASK isoform X1 [K06103; EC 2.7.11.1]
- SPTAN1 (110078875): spectrin alpha chain, non-erythrocytic 1 isoform X1 [K06114]
- SPTBN4 (110075661): spectrin beta chain, non-erythrocytic 4 [K06115]
- SPTBN5 (110079012): LOW QUALITY PROTEIN: spectrin beta chain, non-erythrocytic 5 [K06115]
- SPTBN1 (110087083): spectrin beta chain, non-erythrocytic 1 isoform X1 [K06115]
- PDPK1 (110085010): 3-phosphoinositide-dependent protein kinase 1 [K06276; EC 2.7.11.1]
- CD2 (110088441): T-cell surface antigen CD2 [K06449]
- 110086420: integrin alpha-M-like [K06461]
- ITGB2 (110087486): integrin beta-2 isoform X1 [K06464]
- CD28 (110090723): T-cell-specific surface glycoprotein CD28 isoform X1 [K06470]
- ITGA4 (110086963): integrin alpha-4 [K06483]
- ITGA5 (110071758): integrin alpha-5 [K06484]
- NCAM2 (110076984): neural cell adhesion molecule 2 isoform X1 [K06491]
- NCAM1 (110078768): neural cell adhesion molecule 1 isoform X1 [K06491]
- ITGB3 (110081384): integrin beta-3 [K06493]
- CD96 (110087919): T-cell surface protein tactile isoform X1 [K06517]
- NECTIN2 (110089453): nectin-2 [K06531]
- L1CAM (110078679): neural cell adhesion molecule L1 isoform X1 [K06550]
- 110071550: hepatic lectin-like isoform X1 [K06563]
- 110071746: hepatic lectin-like [K06563]
- CD226 (110080614): CD226 antigen isoform X1 [K06567]
- NECTIN3 (110087897): nectin-3 isoform X1 [K06592]
- NECTIN4 (110088128): poliovirus receptor-related 4 [K06593]
- ABL1 (110079629): tyrosine-protein kinase ABL1 isoform X1 [K06619; EC 2.7.10.2]
- NRP1 (110082721): neuropilin-1 isoform X1 [K06724]
- JAM2 (110076987): junctional adhesion molecule B isoform X1 [K06735]
- CDH2 (110087334): cadherin-2 [K06736]
- ROBO1 (110091154): roundabout, axon guidance receptor 1 [K06753]
- ROBO2 (110074812): roundabout homolog 2 isoform X1 [K06754]
- ROBO3 (110091668): roundabout, axon guidance receptor 3 [K06755]
- NRCAM (110082134): neuronal cell adhesion molecule [K06756]
- NFASC (110080896): neurofascin [K06757]
- CNTN1 (110082138): contactin 1 [K06759]
- CNTN2 (110080916): contactin 2 [K06760]
- DCC (110089247): deleted in colorectal carcinoma [K06765]
- MPZ (110081025): myelin protein zero [K06770]
- MAG (110089090): myelin associated glycoprotein [K06771]
- PTPRD (110083699): receptor-type tyrosine-protein phosphatase delta isoform X1 [K06777; EC 3.1.3.48]
- PTPRS (110079266): receptor-type tyrosine-protein phosphatase S isoform X1 [K06778; EC 3.1.3.48]
- CADM3 (110084976): cell adhesion molecule 3 [K06780]
- CADM1 (110078914): cell adhesion molecule 1 [K06781]
- CADM2 (110088624): cell adhesion molecule 2 [K06782]
- CADM4 (110090696): cell adhesion molecule 4 [K06783]
- ROBO4 (110091667): roundabout, axon guidance receptor 4 [K06784]
- JAM3 (110078201): junctional adhesion molecule 3 [K06785]
- IGSF5 (110076807): junctional adhesion molecule 4 [K06786]
- ESAM (110071182): endothelial cell adhesion molecule [K06787]
- CXADR (110074817): coxsackievirus and adenovirus receptor [K06788]
- CLMP (110078348): adipocyte-specific adhesion molecule [K06789]
- NRP2 (110072412): neuropilin 2 [K06819]
- PLXNA3 (110078596): plexin A [K06820]
- 110082614: plexin A [K06820]
- PLXNA1 (110083129): plexin A [K06820]
- PLXNA2 (110086556): plexin A [K06820]
- SLIT1 (110077602): slit 1 [K06838]
- SLIT2 (110072268): slit 2 [K06839]
- 110084023: netrin-1 isoform X1 [K06843]
- FOXO1 (110076126): forkhead box protein O1 [K07201]
- 110073274: tyrosine-protein phosphatase non-receptor type 11-like isoform X1 [K07293; EC 3.1.3.48]
- PTPN11 (110083443): tyrosine-protein phosphatase non-receptor type 11 isoform X1 [K07293; EC 3.1.3.48]
- LCP2 (110072311): lymphocyte cytosolic protein 2 [K07361]
- TUBA8 (110070394): tubulin alpha-8 chain isoform X1 [K07374]
- 110070395: tubulin alpha-4 chain-like [K07374]
- 110070601: tubulin alpha-3 chain-like [K07374]
- 110073375: tubulin alpha-8 chain [K07374]
- 110073656: tubulin alpha-1B chain [K07374]
- 110073662: tubulin alpha-1A chain [K07374]
- TUBA4A (110078182): tubulin alpha-4A chain [K07374]
- 110078208: tubulin alpha-1D chain [K07374]
- 110083393: tubulin alpha-3 chain isoform X1 [K07374]
- TUBAL3 (110089545): tubulin alpha chain-like 3 [K07374]
- TUBB3 (110076339): tubulin beta-3 chain [K07375]
- 110077085: tubulin beta-2 chain [K07375]
- 110077097: tubulin beta-1 chain [K07375]
- TUBB6 (110078902): tubulin beta-6 chain isoform X1 [K07375]
- TUBB1 (110084740): tubulin beta-1 chain [K07375]
- TUBB4B (110087476): tubulin beta-4B chain [K07375]
- TUBB (110090161): tubulin beta chain [K07375]
- TUBB4A (110091302): tubulin beta-4B chain-like [K07375]
- NLGN4X (110075584): neuroligin [K07378]
- NLGN3 (110080191): neuroligin [K07378]
- NLGN2 (110082340): neuroligin [K07378]
- 110087929: neuroligin [K07378]
- CNTNAP1 (110080281): contactin-associated protein 1 [K07379]
- UNC5B (110073709): netrin receptor unc-5 [K07521]
- UNC5D (110075199): netrin receptor unc-5 [K07521]
- UNC5A (110077613): netrin receptor unc-5 [K07521]
- UNC5C (110081720): netrin receptor unc-5 [K07521]
- LRRC4C (110082919): netrin-G1 ligand [K07523]
- SRGAP1 (110075112): SLIT-ROBO Rho GTPase activating protein [K07526]
- SRGAP3 (110077862): SLIT-ROBO Rho GTPase activating protein [K07526]
- SRGAP2 (110088407): SLIT-ROBO Rho GTPase activating protein [K07526]
- RAP1B (110075099): ras-related protein Rap-1b [K07836]
- 110075617: ADP-ribosylation factor 6-like isoform X1 [K07941]
- ARF6 (110089157): ADP-ribosylation factor 6 [K07941]
- SH2D1B (110085860): SH2 domain-containing protein 1B [K07989]
- EZR (110087618): ezrin isoform X1 [K08007]
- RAPGEF2 (110072791): Rap guanine nucleotide exchange factor 2 [K08018]
- RAPGEF6 (110079410): Rap guanine nucleotide exchange factor 6 [K08020]
- PTPRZ1 (110084071): receptor-type tyrosine-protein phosphatase zeta isoform X1 [K08114; EC 3.1.3.48]
- TRIO (110072728): triple functional domain protein isoform X1 [K08810; EC 2.7.11.1]
- ANK2 (110083900): ankyrin-2-like [K09255]
- ANK3 (110083653): ankyrin-3 [K09259]
- MYH9 (110075950): myosin-9 [K10352]
- MYH10 (110080437): myosin-10 isoform X1 [K10352]
- 110081888: myosin-10-like isoform X1 [K10352]
- MYH11 (110087037): myosin-11 isoform X1 [K10352]
- DYNLL2 (110075512): dynein light chain 2, cytoplasmic [K10418]
- DYNLL1 (110081980): dynein light chain 1, cytoplasmic [K10418]
- MAP2 (110072392): microtubule-associated protein 2 isoform X1 [K10430]
- MYL6 (110074822): myosin light polypeptide 6 isoform X1 [K12751]
- MYL6B (110074831): myosin light chain 3, skeletal muscle isoform-like [K12751]
- MYL9 (110083027): myosin regulatory light polypeptide 9 [K12755]
- MYL12B (110079422): myosin regulatory light chain 2, smooth muscle minor isoform [K12757]
- CD2AP (110080656): CD2-associated protein isoform X1 [K13738]
- DOK1 (110079833): docking protein 1 isoform X1 [K14752]
- RIMS1 (110075020): regulating synaptic membrane exocytosis protein 1 [K15291]
- ERC1 (110076670): ELKS/RAB6-interacting/CAST family member 1 [K16072]
- LRFN4 (110090219): leucine-rich repeat and fibronectin type-III domain-containing protein 4 [K16357]
- 110075713: leucine-rich repeat and fibronectin type III domain-containing protein 1-like protein isoform X1 [K16358]
- 110091170: leucine-rich repeat and fibronectin type-III domain-containing protein 5 isoform X1 [K16358]
- LRRC4B (110086951): netrin-G3 ligand [K16360]
- CRTAM (110078376): cytotoxic and regulatory T-cell molecule isoform X1 [K16361]
- GLDN (110077207): gliomedin [K16364]
- IQGAP1 (110077222): ras GTPase-activating-like protein IQGAP1 [K16848]
- 110069801: actin-related protein 2-B-like [K17260]
- ACTR2 (110084211): actin-related protein 2 [K17260]
- MBP (110072904): myelin basic protein isoform X1 [K17269]
- NPHS2 (110077046): podocin [K18268]
- ACTR3 (110071854): actin-related protein 3 [K18584]
- ACTR3B (110071914): actin-related protein 3B isoform X1 [K18584]
- PMP22 (110084017): peripheral myelin protein 22 [K19289]
- PRKCB (110085019): protein kinase C beta type [K19662; EC 2.7.11.13]
- PRKCG (110078510): protein kinase C gamma type [K19663; EC 2.7.11.13]
- NCK2 (110074140): NCK adaptor protein 2 [K19862]
- MTSS1 (110080543): metastasis suppressor protein 1 [K20128]
- MTSS2 (110081289): metastasis suppressor protein 1 [K20128]
- DOK2 (110072070): docking protein 2 [K20234]
- GRIP1 (110075105): glutamate receptor-interacting protein [K20251]
- GRIP2 (110083910): glutamate receptor-interacting protein [K20251]
- CASKIN1 (110085014): CASK-interacting protein [K21952]
- CASKIN2 (110085174): CASK-interacting protein [K21952]
- 110080639: neural Wiskott-Aldrich syndrome protein-like isoform X1 [K23612]
- WASL (110084069): LOW QUALITY PROTEIN: neural Wiskott-Aldrich syndrome protein [K23612]
- SPTBN2 (110089966): spectrin beta chain, non-erythrocytic 2 [K23932]
- EPB41L2 (110077558): band 4.1-like protein 2 isoform X1 [K23961]
- EPB41L3 (110079427): band 4.1-like protein 3 isoform X1 [K23961]
- EPB41L1 (110083024): band 4.1-like protein 1 isoform X1 [K23961]
- MPP3 (110079158): MAGUK p55 subfamily member 3 isoform X1 [K24049]
- MPP7 (110082999): MAGUK p55 subfamily member 7 isoform X1 [K24049]
- NPHS1 (110070504): nephrin [K24496]
- SLITRK1 (110077396): SLIT and NTRK-like protein 1 [K25832]
- SLITRK2 (110084965): SLIT and NTRK-like protein 2 [K25833]
- SLITRK3 (110091092): SLIT and NTRK-like protein 3 [K25834]
- SLITRK5 (110084076): SLIT and NTRK-like protein 5 [K25836]
- SLITRK6 (110077392): SLIT and NTRK-like protein 6 [K25837]
- KIRREL1 (110081536): Kirrel/Neph family protein [K25874]
- KIRREL3 (110088819): Kirrel/Neph family protein [K25874]
- KIRREL2 (110089907): Kirrel/Neph family protein [K25874]
- PPFIA2 (110070205): liprin-alpha [K26226]
- PPFIA4 (110073383): liprin-alpha [K26226]
- PPFIA1 (110073540): liprin-alpha [K26226]
- PPFIA3 (110079177): liprin-alpha [K26226]
- PALS2 (110072523): MAGUK p55 subfamily member 6 [K28619]
